Protein modification > acetylation > NatA N-terminal acetylase complex > auxiliary component NAA15
Oryza brachyantha, MapMan bin assignment (PLAZA 5.0)

Identifier: 18.2.1.2
Parent bin: Protein modification > acetylation > NatA N-terminal acetylase complex

Genes assigned to this bin (1):
- LOC102711302 (N-terminal acetyltransferase A complex auxiliary subunit NAA15)
